L-homocysteine biosynthesis in Micromonospora arida

Class: Amino-acid biosynthesis. Proteins placed by automatic annotation (unreviewed entries).

Sub-pathway: L-homocysteine from S-adenosyl-L-homocysteine
Step 1 of 1: adenosylhomocysteinase (EC 3.13.2.1). Genes: ahcY (DLJ58_29945, A0A3N9WQW9), ahcY (DLJ58_05205, A0A3N9XYG1)
  S-adenosyl-L-homocysteine + H2O = L-homocysteine + adenosine [RHEA:21708]
